MapMan bin: RNA processing > organelle machineries > RNA editing > plastidial RNA editing > RARE1 RNA editing factor
Species: Arabidopsis thaliana
Database: MapMan bin assignment (Mercator4 X4, Ensembl Plants 39)
Identifier: 16.10.3.4.16
Parent bin: RNA processing > organelle machineries > RNA editing > plastidial RNA editing

Genes assigned to this bin (1):
- RARE1 (Pentatricopeptide repeat (PPR) superfamily protein)
